Glycine and Serine Metabolism in Leucobacter musarum subsp musarum CBX152
Subsystem of EMBL GEMs Leucobacter musarum subsp musarum CBX152, a genome-scale metabolic model of Leucobacter musarum subsp musarum CBX152. It holds 10 reactions and 14 genes.
The model file names no subsystems; reactions are grouped by the subsystem or pathway that their identifiers have in BiGG, VMH, KEGG or MetaCyc, so a group may be only a fragment of its pathway.

- NADP+ + D-Serine ⇌ 2-Aminomalonate semialdehyde + H+ + NADPH in the cytosol. D-serine dehydrogenase, encoded by WP_053353639.1 or WP_053353706.1.
- NADP+ + L-Serine ⇌ 2-Aminomalonate semialdehyde + H+ + NADPH in the cytosol. L-serine dehydrogenase (EC 1.1.1.276), encoded by WP_053353639.1 or WP_053353706.1.
- ATP + (R)-Glycerate → D-Glycerate 2-phosphate + ADP + H+ in the cytosol. Glycerate kinase (EC 2.7.1.31), encoded by WP_053353500.1.
- 3-Phospho-D-glycerate + NAD+ → 3-Phosphohydroxypyruvate + H+ + NADH in the cytosol. Phosphoglycerate dehydrogenase (EC 1.1.1.95), encoded by WP_053351212.1 or WP_053351585.1 or WP_053351640.1 or WP_053352207.1 or WP_053353451.1 or WP_082309224.1.
- 3-Phosphohydroxypyruvate + L-Glutamate → 2-Oxoglutarate + O-Phospho-L-serine in the cytosol. Phosphoserine transaminase (EC 2.6.1.52), encoded by WP_053352300.1.
- H2O + O-Phospho-L-serine → Phosphate + L-Serine in the cytosol. Phosphoserine phosphatase (L-serine) (EC 3.1.3.3), encoded by WP_053353014.1.
- L-Serine + 5,6,7,8-Tetrahydrofolate ⇌ Glycine + H2O + 5,10-Methylenetetrahydrofolate in the cytosol. Glycine hydroxymethyltransferase, reversible (EC 2.1.2.1), encoded by WP_053352538.1.
- Acetyl-CoA + Glycine ⇌ L-2-Amino-3-oxobutanoate + CoA in the cytosol. Glycine C-acetyltransferase (EC 2.3.1.37), no gene assigned.
- L-Serine → Ammonium + Pyruvate in the cytosol. L-serine deaminase (EC 4.3.1.19), encoded by WP_053351931.1 or WP_053354067.1.
- D-Serine → Ammonium + Pyruvate in the cytosol. D-serine deaminase (EC 4.3.1.18), encoded by WP_053351931.1.

Genes: WP_053353639.1, WP_053353706.1, WP_053352538.1, WP_053353500.1, WP_053351212.1, WP_053351585.1, WP_053351640.1, WP_053352207.1, WP_053353451.1, WP_082309224.1, WP_053352300.1, WP_053353014.1, WP_053351931.1, WP_053354067.1